# Biosynthesis of various plant secondary metabolites - Paralysiella testudinis
KEGG pathway ptes00999
Organism: Paralysiella testudinis (Prokaryotes > Bacteria > Betaproteobacteria > Paralysiella)
Derived from the reference map by orthology, which does not show that the pathway is active here.
Class: Metabolism > Biosynthesis of other secondary metabolites

Reactions
* L-Methionine => S-Adenosyl-L-methionine. Orthophosphate + Diphosphate + S-Adenosyl-L-methionine <=> ATP + L-Methionine + H2O (R00177, EC 2.5.1.6). Catalysed by S-adenosylmethionine synthetase: JQU52_03175.
* 3-Dehydroshikimate => 3,5-Dehydroshikimate. 3-Dehydroshikimate + NADP+ <=> 3,5-Dehydroshikimate + NADPH + H+ (R12885, EC 1.1.1.25). Catalysed by shikimate dehydrogenase: aroE (JQU52_13550).
